FMN biosynthesis in Infirmifilum lucidum

Class: Cofactor biosynthesis. Proteins placed by automatic annotation (unreviewed entries).

Sub-pathway: FMN from riboflavin (CTP route)
Step 1 of 1: CTP-dependent riboflavin kinase (EC 2.7.1.161). Genes: IG193_07065 (A0A7L9FFK1)
  riboflavin + CTP = CDP + FMN + H(+) [RHEA:25021]
